Oleoresin monoterpene volatiles biosynthesis

Organism: Glycine soja
Source: Plant Reactome R-GSO-1119593; GO: monoterpene biosynthetic process (GO:0043693)

Inferred computationally, by protein orthology, from the curated rice pathway; names of forms and residue numbers follow that pathway's proteins.

Parent pathway: Secondary metabolism

Steps:

Step 1: (-)-(4S)-limonene synthase
Inputs: GPP
Outputs: (-)-limonene + PPi
Takes place in: plastid stroma
Enzyme or catalyst: LOC114393938, (4S)-limonene synthase activity (EC 4.2.3.16)
Where:
  GPP = geranyl diphosphate
  (-)-limonene = (4S)-limonene

Participating genes (1): LOC114393938